Pathway: Exopolysaccharide biosynthesis - Chondrinema litorale
KEGG pathway clit00543
Organism: Chondrinema litorale (Prokaryotes > Bacteria > Bacteroidota > Chondrinema)
The steps and any description are KEGG's general ones. This genome's genes are matched to them by orthology.
Class: Metabolism > Glycan biosynthesis and metabolism

Extracellular polysaccharides or exopolysaccharides (EPS) are diverse macromolecules synthesized by microorganisms and secreted into the surrounding environment. Major parts of biofilms for bacterial communities are formed by exopolysaccharides, such as colonic acid, alginate, Psl polysaccharide, poly-N-acetyl-glucosamine and vibrio polysaccharide. Other examples of EPSs include amylovoran and stewartan in plant-pathogenic bacteria, as well as industrially used xanthan.

## Genes
  OQ292_06650: WcaF family extracellular polysaccharide biosynthesis acetyltransferase [K03818; EC 2.3.1.-]
  OQ292_32795: serine acetyltransferase [K00640; EC 2.3.1.30]
